Biotin metabolism - Pseudomonas batumici
KEGG pathway pbam00780
Organism: Pseudomonas batumici (Prokaryotes > Bacteria > other Gammaproteobacteria > Pseudomonas)
Genes are placed on KEGG's reference pathway by orthology. The organism may not use every step.
Only part of this genome's gene assignments is listed here.
Class: Metabolism > Metabolism of cofactors and vitamins

Biotin (vitamin H or vitamin B7) is the essential cofactor of biotin-dependent carboxylases, such as pyruvate carboxylase and acetyl-CoA carboxylase. Mammals cannot synthesize biotin, while in bacteria, fungi, and plants it is synthesized from pimelate thioester through different pathways. In E. coli and many organisms, pimelate thioester is derived from malonyl-ACP. The pathway starts with the methylation to malonyl-ACP methyl ester, followed by the fatty acid chain elongation cycle to form pimeloyl-ACP methyl ester, which is then demethylated to form pimeloyl-ACP. Pimeloyl-ACP is converted to biotin through the final four steps in the biotin bicyclic ring assembly, which are conserved among biotin-producing organisms. In B. subtilis, biotin is derived from pimeloyl-ACP formed by oxidative cleavage of long-chain acyl-ACPs. Some bacteria synthesize biotin from pimeloyl-CoA derived from pimelate. Biotin is covalently attached to biotin-dependent carboxylase by biotin protein ligase, also known as holocarboxylase synthase in mammals, to form an active holocarboxylase. After degradation of the biotinylated carboxylase into biocytin, it is further degraded by biotinidase to release free biotin, which is recycled in holocarboxylase synthesis. Biotin is catabolized by beta-oxidation of the valeric acid side chain or oxidation of sulfur in the heterocyclic ring.

Biotin biosynthesis, pimeloyl-ACP/CoA => biotin (module M00123, complete in this genome):
(1) Pimeloyl-[acyl-carrier protein] => 8-Amino-7-oxononanoate. Pimeloyl-[acyl-carrier protein] + L-Alanine <=> 8-Amino-7-oxononanoate + Acyl-carrier protein + CO2 (R10124, EC 2.3.1.47). Catalysed by 8-amino-7-oxononanoate synthase: bioF (NUH87_19760).
(2) New starting compound: Pimeloyl-CoA => 8-Amino-7-oxononanoate. Pimeloyl-CoA + L-Alanine <=> 8-Amino-7-oxononanoate + CoA + CO2 (R03210, EC 2.3.1.47). Catalysed by 8-amino-7-oxononanoate synthase: bioF.
(3) 8-Amino-7-oxononanoate => 7,8-Diaminononanoate. Reaction R03231.
(4) 7,8-Diaminononanoate => Dethiobiotin. ATP + 7,8-Diaminononanoate + CO2 <=> ADP + Orthophosphate + Dethiobiotin (R03182, EC 6.3.3.3). Catalysed by dethiobiotin synthetase: bioD (NUH87_19775).
(5) Dethiobiotin => Biotin. Dethiobiotin + Sulfur donor + 2 S-Adenosyl-L-methionine + 2 e- + 2 H+ <=> Biotin + 2 L-Methionine + 2 5'-Deoxyadenosine (R01078, EC 2.8.1.6). Catalysed by biotin synthase: bioB (NUH87_19755).

Further reactions:
- Malonyl-[acyl-carrier protein] => Malonyl-[acp] methyl ester. S-Adenosyl-L-methionine + Malonyl-[acyl-carrier protein] <=> S-Adenosyl-L-homocysteine + Malonyl-[acp] methyl ester (R09543, EC 2.1.1.197). Catalysed by malonyl-CoA O-methyltransferase: bioC (NUH87_19770).
- 8-Amino-7-(carboxyamino)nonanoate => Dethiobiotin. 8-Amino-7-(carboxyamino)nonanoate + ATP <=> Dethiobiotin + ADP + Orthophosphate (R12934, EC 6.3.3.3). Catalysed by dethiobiotin synthetase: bioD.
- Biotin => Biotinyl-5'-AMP. ATP + Biotin <=> Diphosphate + Biotinyl-5'-AMP (R01074, EC 6.3.4.15). Catalysed by BirA family transcriptional regulator, biotin operon repressor / biotin---[acetyl-CoA-carboxylase] ligase: birA (NUH87_20395).
- Biotinyl-5'-AMP => Holo-[carboxylase]. Biotinyl-5'-AMP + Apo-[carboxylase] <=> AMP + Holo-[carboxylase] (R05145, EC 6.3.4.15). Catalysed by BirA family transcriptional regulator, biotin operon repressor / biotin---[acetyl-CoA-carboxylase] ligase: birA.

Modules complete in this genome:
- Biotin biosynthesis, pimeloyl-ACP/CoA => biotin (M00123)
